Phenylalanine metabolism - Mucilaginibacter ginkgonis
KEGG pathway mgik00360
Organism: Mucilaginibacter ginkgonis (Prokaryotes > Bacteria > Bacteroidota > Mucilaginibacter)
The steps and any description are KEGG's general ones. This genome's genes are matched to them by orthology.
Class: Metabolism > Amino acid metabolism

## Reactions
Phenylacetic acid => Phenylacetyl-CoA. ATP + Phenylacetic acid + CoA <=> AMP + Diphosphate + Phenylacetyl-CoA (R02539, EC 6.2.1.30). Catalysed by phenylacetate-CoA ligase: GO620_016680.
(3S)-3-Hydroxyadipyl-CoA => 3-Oxoadipyl-CoA. (3S)-3-Hydroxyadipyl-CoA + NAD+ <=> 3-Oxoadipyl-CoA + NADH + H+ (R06941, EC 1.1.1.157). Catalysed by 3-hydroxybutyryl-CoA dehydrogenase: GO620_002785.
Phenylpyruvate <=> L-Phenylalanine. L-Phenylalanine + 2-Oxoglutarate <=> Phenylpyruvate + L-Glutamate (R00694, EC 2.6.1.1, 2.6.1.9). Catalysed by aspartate aminotransferase: GO620_003250, GO620_007595, GO620_015060; histidinol-phosphate aminotransferase: hisC (GO620_006170).
Phenylpyruvate => 2-Hydroxyphenylacetate. Phenylpyruvate + Oxygen <=> 2-Hydroxyphenylacetate + CO2 (R01372, EC 1.13.11.27). Catalysed by 4-hydroxyphenylpyruvate dioxygenase: hppD (GO620_003435).
2-Phenylacetamide => Phenylacetic acid. 2-Phenylacetamide + H2O <=> Phenylacetic acid + Ammonia (R02540, EC 3.5.1.4). Catalysed by amidase: GO620_004100.
L-Phenylalanine => 2-Phenylacetamide. L-Phenylalanine + Oxygen <=> 2-Phenylacetamide + CO2 (R00698, EC 1.11.1.21). Catalysed by catalase-peroxidase: katG (GO620_012340).
L-Phenylalanine => L-Tyrosine. Tetrahydrobiopterin + L-Phenylalanine + Oxygen <=> Dihydrobiopterin + L-Tyrosine + H2O (R01795, EC 1.14.16.1). Catalysed by phenylalanine-4-hydroxylase: GO620_017090.
